A KEGG organism pathway
Organism: Echinicola soli (Prokaryotes > Bacteria > Bacteroidota > Echinicola)
Genes are placed on KEGG's reference pathway by orthology. The organism may not use every step.

## Reactions
- epsilon-Caprolactone => 6-Hydroxyhexanoic acid. epsilon-Caprolactone + H2O <=> 6-Hydroxyhexanoic acid (R03751, EC 3.1.1.17). Catalysed by gluconolactonase: FKX85_01585, FKX85_17735.
- 6-Hydroxyhexanoic acid => Adipate semialdehyde. 6-Hydroxyhexanoic acid + NADP+ <=> Adipate semialdehyde + NADPH + H+ (R05231, EC 1.1.1.2). Catalysed by alcohol dehydrogenase (NADP+): FKX85_15610.

## Compounds on the reference map, across all species
Cyclohexanone; Cyclohexylamine; Cyclohexanol; 2-Hydroxycyclohexan-1-one; N-(6-Aminohexanoyl)-6-aminohexanoate; epsilon-Caprolactone; 3-Oxoadipyl-CoA; 6-Aminohexanoate; Cyclohexylsulfamate; 6-Hydroxyhexan-6-olide; trans-1,2-Cyclohexanediol; 1,8-Diazacyclotetradecane-2,9-dione; Adipate semialdehyde; 6-Hydroxyhexanoic acid; Adipate; Cyclohexane-1,2-dione; epsilon-Caprolactam; Cyclohexane; N-Cyclohexylformamide; Cyclohexyl isocyanide; cis-1,2-Cyclohexanediol; Adipyl-CoA; 5-Carboxy-2-pentenoyl-CoA; (3S)-3-Hydroxyadipyl-CoA; [N-(6-Aminohexanoyl)]n; 6-Aminohexanoate cyclic oligomer

Name of this pathway: Caprolactam degradation - Echinicola soli
KEGG pathway echi00930
Class: Metabolism > Xenobiotics biodegradation and metabolism

## Related pathways
- Benzoate degradation
